AGORA2 Enterococcus faecalis ERR2221315: genome-scale metabolic model of Enterococcus faecalis ERR2221315 (version 2.01)
AGORA2 reconstructs the metabolism of human-associated microbes: drafts from KBase/ModelSEED refined with the DEMETER pipeline (Heinken et al. 2023, PMID 36658342).

The model has 1175 reactions, 1019 metabolites and 705 genes. Metabolites by compartment: cytosol 869, extracellular space 150.

Subsystems (reactions, genes):
- Exchange/demand reaction: 165, 119
- Transport, extracellular: 158, 161
- Glycerophospholipid metabolism: 151, 25
- Fatty acid synthesis: 109, 6
- Nucleotide interconversion: 62, 30
- Cell wall biosynthesis: 57, 28
- Glycolysis/gluconeogenesis: 30, 37
- Ubiquinone and other terpenoid-quinone biosynthesis: 24, 6
- Pyrimidine synthesis: 23, 17
- Pentose phosphate pathway: 22, 17
- Folate metabolism: 21, 10
- Peptide metabolism: 18, 2
- Valine, leucine, and isoleucine metabolism: 17, 8
- Pyruvate metabolism: 17, 22
- Pyrimidine catabolism: 15, 10
- Arginine and proline metabolism: 14, 18
- Purine catabolism: 12, 12
- Methionine and cysteine metabolism: 12, 14
- Terpenoid backbone biosynthesis: 12, 5
- Aminosugar metabolism: 11, 16
- Purine synthesis: 11, 13
- Reactions with no subsystem: 11, 11
- Starch and sucrose metabolism: 11, 11
- NAD metabolism: 11, 9
- Galactose metabolism: 10, 17
- Vitamin B12 metabolism: 10, 0
- Glycine, serine, alanine, and threonine metabolism: 10, 8
- Fructose and mannose metabolism: 10, 9
- Inositol phosphate metabolism: 9, 6
- Lysine metabolism: 8, 4
- CoA synthesis: 8, 9
- Phenylalanine metabolism: 8, 8
- Citric acid cycle: 7, 5
- Heme synthesis: 7, 2
- Thiamine metabolism: 7, 7
- Pentose and glucuronate interconversions: 5, 6
- Urea cycle: 5, 4
- Alanine and aspartate metabolism: 5, 6
- Squalene and cholesterol synthesis: 5, 5
- Vitamin B2 metabolism: 5, 5
- Glutamate metabolism: 5, 5
- Propanoate metabolism: 4, 4
- Nucleotide salvage pathway: 4, 4
- Glutathione metabolism: 4, 4
- Cholesterol metabolism: 4, 5
- Tyrosine metabolism: 4, 4
- Vitamin B6 metabolism: 3, 3
- Fatty acid oxidation: 3, 5
- Butanoate metabolism: 3, 2
- Plant polysaccharide degradation: 3, 0
- Glyoxylate and dicarboxylate metabolism: 3, 2
- ROS detoxification: 3, 3
- Nucleotide sugar metabolism: 2, 2
- tRNA Charging: 2, 1
- Unassigned: 2, 5
- Benzoate degradation: 1, 1
- Aminobenzoate degradation: 1, 1
- Ascorbate and aldarate metabolism: 1, 1
- Biotin metabolism: 1, 3
- Tetrahydrobiopterin metabolism: 1, 1
- Miscellaneous: 1, 0
- Biosynthesis of siderophore group nonribosomal peptides: 1, 2
- Oxidative phosphorylation: 1, 1
- Lipoate metabolism: 1, 2
- Selenoamino acid metabolism: 1, 1
- Lipopolysaccharide biosynthesis: 1, 1
- Others: 1, 1
- Sulfur metabolism: 1, 2